Nucleotide salvage pathway in Clostridium colicanis 209318
Subsystem of AGORA2 Clostridium colicanis 209318, a genome-scale metabolic model of Clostridium colicanis 209318, version 2.01. It holds 4 reactions and 5 genes.

1. Adenine Phosphoribosyltransferase (ADPT), EC 2.4.2.7, 2.4.2.8
   Adenine + 5-Phospho-alpha-D-ribose 1-diphosphate -> AMP + Diphosphate  (cytosol)
   Genes: HMPREF1092_RS06640

2. Guanine Phosphoribosyltransferase (GUAPRT), EC 2.4.2.22, 2.4.2.7, 2.4.2.8
   Guanine + 5-Phospho-alpha-D-ribose 1-diphosphate -> GMP + Diphosphate  (cytosol)
   Genes: HMPREF1092_RS12145 or HMPREF1092_RS06750

3. Hypoxanthine Phosphoribosyltransferase (Hypoxanthine) (HXPRT), EC 2.4.2.8
   Hypoxanthine + 5-Phospho-alpha-D-ribose 1-diphosphate -> IMP + Diphosphate  (cytosol)
   Genes: HMPREF1092_RS12145 or HMPREF1092_RS06750

4. uracil phosphoribosyltransferase (UPPRT), EC 2.4.2.9
   5-Phospho-alpha-D-ribose 1-diphosphate + uracil -> Diphosphate + UMP  (cytosol)
   Genes: HMPREF1092_RS05785 and (HMPREF1092_RS10610 or HMPREF1092_RS05785)

Genes: HMPREF1092_RS06640, HMPREF1092_RS12145, HMPREF1092_RS06750, HMPREF1092_RS05785, HMPREF1092_RS10610